Organism: Fragaria vesca
Source: MapMan bin assignment (PLAZA 5.0)

Genes assigned to this bin (1):
- FvH4_4g05680

MapMan bin: Cell cycle organisation > mitosis and meiosis > meiotic recombination > meiotic crossover > FIGL1-FLIP meiotic crossover regulator complex > component FLIP
Identifier: 13.3.5.5.5.2
Parent bin: Cell cycle organisation > mitosis and meiosis > meiotic recombination > meiotic crossover > FIGL1-FLIP meiotic crossover regulator complex
